free phenylpropanoid acid biosynthesis

Organism: Zea mays NC358
Source: MaizeGDB_E2P2_NC358 E2P2 pathway table (computationally predicted pathway/genome database)

Steps:
1. H+ + 4-coumarate + NADPH + dioxygen => trans-caffeate + H2O + NADP+ (EC 1.14.14.96; RXN-1103)
   no enzyme is linked to this step in the database
2. S-adenosyl-L-methionine + trans-caffeate => H+ + ferulate + S-adenosyl-L-homocysteine (EC 2.1.1.68; RXN-1104)
   enzyme: caffeate O-methyltransferase, encoded by Zm00037ab173430
3. H+ + ferulate + NADPH + dioxygen => 5-hydroxyferulate + H2O + NADP+ (EC 1.14.14; RXN-1121)
   no enzyme is linked to this step in the database
4. S-adenosyl-L-methionine + 5-hydroxyferulate => H+ + sinapate + S-adenosyl-L-homocysteine (EC 2.1.1.68; RXN-3422)
   no enzyme is linked to this step in the database

Genes (1): Zm00037ab173430

Identifier: PWY-2181
Pathway class: Cinnamate Biosynthesis
Linked pathways: sinapate -> sinapate ester biosynthesis; trans-cinnamate -> phenylpropanoid biosynthesis -> phenylpropanoid biosynthesis, initial reactions; 4-coumarate -> phenylpropanoid biosynthesis, initial reactions -> flavonoid biosynthesis
Evidence in the reference record: experimental
References: PMID 15725058, 15472080, 14729911

Summary (from the reference record of this pathway):
The pathway depicted here is believed of less significance in planta. The formation of hydroxycinnamic acids, at least ferulic acid and sinapic acid has been demonstrated not to occur via the free phenylpropanoid acids (this pathway) but via the metabolic sequence described in the ferulate amd sinapate biosynthesis (ferulate and sinapate biosynthesis). However, the existence of this pathway cannot entirely ruled out since mutants defective in the key enzyme presumably generating ferulic acid and sinapic acid [PMID 14729911] still possess small amounts of corresponding hydroxycinnamic acid esters. The free phenylpropanoid acid biosynthesis pathway generates simple hydroxycinnamic acids, containing the characteristic C6C3 phenylpropane skeleton, as found in cinnamic acids (cinnamic acid, caffeic acid, sinapic acid) and their descendants in the lignin biosynthetic route, coumaryl alcohol, coniferyl alcohol, and sinapyl alcohol. Moreover, the phenylpropanoid pathway is the origin of more complex secondary compounds such as flavonoids, isoflavonoids and stilbenes, formed by condensation with phenylpropanoids and malonyl coenzyme A. More compound classes derived from phenylpropanoids include sinapate esters, condendsed tannins, anthocyanins, coumarins, and benzoic acids. Some phenylpropanoids such as lignins, hydroxycinnamic acids and flavonoids are ubiquitous distributed in higher plants whereas other classes, like the isoflavonoids and stilbenes have a more restricted distribution within the plant kingdom. The functions of phenylpropanoid vary as much as their structural composition. Phenylpropanoids serve as pigments, phytoalexins, phytoanticipins, UV protectants and signal molecules between plant and microbes, they can polymerize and fulfill functions of cell wall stability, provide structures for evapotranspiration (lignin) and protect plants against loss of water (cutin, suberin). It has been argued for a long time that the enzymes of the phenylpropanoid pathway are organized in one or more enzyme complexes. Phenylpropanoid metabolism is largly unique to plants, and although quite complex one of the best-studied pathways in plants. There is now evidence for the coordinated expression of genes and enzymes, channeling intermediates into a controlled metabolic flux which triggers the subsequent pathways in a concerted manner [PMID 15725058]. Dixon's group [PMID 15472080] could demonstrate the existence of a multi-enzyme complex for the coordinated action of phenylalanine ammonia lyase (PAL) and cinnamte-4-hydroxylase (C4H) controlling the flux of intermediates in the phenylpropanoid biosynthesis.
